RNA degradation - Nautilia sp. PV-1
KEGG pathway nap03018
Organism: Nautilia sp. PV-1 (Prokaryotes > Bacteria > Campylobacterota > Nautilia)
Derived from the reference map by orthology, which does not show that the pathway is active here.
Class: Genetic Information Processing > Folding, sorting and degradation

Genes:
- C3L23_06405: RNA pyrophosphohydrolase [K08311; EC 3.6.1.-]
- eno (C3L23_01425): phosphopyruvate hydratase [K01689; EC 4.2.1.11]
- C3L23_04430: polyribonucleotide nucleotidyltransferase [K00962; EC 2.7.7.8]
- C3L23_06625: ribonuclease R [K12573; EC 3.1.13.1]
- C3L23_08075: DEAD/DEAH box helicase [K05592; EC 5.6.2.7]
- C3L23_07780: hypothetical protein [K03654; EC 5.6.2.4]
- rho (C3L23_02735): transcription termination factor Rho [K03628]
- rny (C3L23_07955): ribonuclease Y [K18682; EC 3.1.-.-]
- C3L23_09365: ribonuclease J [K12574; EC 3.1.-.-]
- C3L23_04000: 6-phosphofructokinase [K00850; EC 2.7.1.11]
- C3L23_03580: molecular chaperone DnaK [K04043]
- groL (C3L23_07830): chaperonin GroEL [K04077; EC 5.6.1.7]
- ppk2 (C3L23_03610): polyphosphate kinase 2 [K22468; EC 2.7.4.34]
- ppk2 (C3L23_04070): polyphosphate kinase 2 [K22468; EC 2.7.4.34]
- ppk2 (C3L23_04255): polyphosphate kinase 2 [K22468; EC 2.7.4.34]
